CDP-diacylglycerol biosynthesis in Enterococcus quebecensis

Class: Phospholipid metabolism. Proteins placed by automatic annotation (unreviewed entries).

Sub-pathway: CDP-diacylglycerol from sn-glycerol 3-phosphate
Step 3 of 3: phosphatidate cytidylyltransferase (EC 2.7.7.41). Genes: BCR23_00085 (A0A1E5H2I8)
  a 1,2-diacyl-sn-glycero-3-phosphate + CTP + H(+) = a CDP-1,2-diacyl-sn-glycerol + diphosphate [RHEA:16229]
